AMP biosynthesis via de novo pathway in Wenjunlia vitaminophila

Class: Purine metabolism. Proteins placed by automatic annotation (unreviewed entries).

Sub-pathway: AMP from IMP
Step 1 of 2: adenylosuccinate synthase (EC 6.3.4.4). Genes: purA (AQ490_04250, A0A0T6LR42)
  IMP + L-aspartate + GTP = N(6)-(1,2-dicarboxyethyl)-AMP + GDP + phosphate + 2 H(+) [RHEA:15753]
Step 2 of 2: adenylosuccinate lyase (EC 4.3.2.2). Genes: AQ490_19035 (A0A0T6LUJ8)
  N(6)-(1,2-dicarboxyethyl)-AMP = fumarate + AMP [RHEA:16853]
  (2S)-2-[5-amino-1-(5-phospho-beta-D-ribosyl)imidazole-4-carboxamido]succinate = 5-amino-1-(5-phospho-beta-D-ribosyl)imidazole-4-carboxamide + fumarate [RHEA:23920]
Step 2 of 2: adenylosuccinate lyase (EC 4.3.2.2). Genes: AQ490_19750 (A0A0T6LUN6)
  (2S)-2-[5-amino-1-(5-phospho-beta-D-ribosyl)imidazole-4-carboxamido]succinate = 5-amino-1-(5-phospho-beta-D-ribosyl)imidazole-4-carboxamide + fumarate [RHEA:23920]
  N(6)-(1,2-dicarboxyethyl)-AMP = fumarate + AMP [RHEA:16853]
